L-lysine degradation via saccharopine pathway in Halobacillus mangrovi

Class: Amino-acid degradation. Proteins placed by automatic annotation (unreviewed entries).

Sub-pathway: glutaryl-CoA from L-lysine
Step 6 of 6: dihydrolipoyllysine-residue succinyltransferase (EC 2.3.1.61). Genes: HM131_15715 (A0A1W5ZY91)
  N(6)-[(R)-dihydrolipoyl]-L-lysyl-[protein] + succinyl-CoA = N(6)-[(R)-S(8)-succinyldihydrolipoyl]-L-lysyl-[protein] + CoA [RHEA:15213]
